XMP biosynthesis via de novo pathway in Pseudomonas tructae

Class: Purine metabolism. Proteins placed by automatic annotation (unreviewed entries).

Sub-pathway: XMP from IMP
Step 1 of 1: IMP dehydrogenase (EC 1.1.1.205). Genes: guaB (EXN22_06820, A0A411MF23)
  IMP + NAD(+) + H2O = XMP + NADH + H(+) [RHEA:11708]
